Bacterial chemotaxis - Sporomusa sphaeroides
KEGG pathway ssph02030
Organism: Sporomusa sphaeroides (Prokaryotes > Bacteria > other Bacillota > Sporomusa)
Genes are placed on KEGG's reference pathway by orthology. The organism may not use every step.
Class: Cellular Processes > Cell motility

## Interactions and regulation (reference wiring, genes placed by orthology)
  cheA group (cheA, rcsC_7, rcsC_8, SPSPH_037440 [cheA]) activates cheY_1 group (cheY_1, cheY_2, cheB_6, cheY_3), cheB_5 and cheV by phosphorylation.
  cheB_5 activates and inhibits yoaH group (yoaH, mcpA_1, mcpB_1, mcpB_2, mcpB_3, mcpB_4, mcpA_2, pctB, mcpB_5, mcpB_6, mcpB_7, mcpB_8, mcpB_9, mcpB_10, mcpB_11, mcp4, mcpA_4, mcpB_12, SPSPH_000130 [mcp], SPSPH_001180 [mcp], SPSPH_004190 [mcp], SPSPH_005490 [mcp], SPSPH_006110 [mcp], SPSPH_009630 [mcp], SPSPH_011340 [mcp], SPSPH_025200 [mcp], SPSPH_026640 [mcp], SPSPH_026890 [mcp], SPSPH_027600 [mcp], SPSPH_031690 [mcp], SPSPH_036360 [mcp], SPSPH_042110 [mcp], SPSPH_042280 [mcp], SPSPH_042900 [mcp]) by demethylation.
  yoaH group activates the complex of cheW_1/cheW_2 + cheA group.
  cheY_1 group acts indirectly on the complex of SPSPH_017360 [fliN] + fliM + fliG.
  cheY_1 group dissociates from cheC.
  cheC binds cheD.
  cheD activates yoaH group.
  The complex of SPSPH_017360 [fliN] + fliM + fliG acts indirectly on the complex of pomA + motB.
  cheR activates and inhibits yoaH group by methylation.
  SPSPH_009890 [cheX] inhibits cheY_1 group by dephosphorylation.
  SPSPH_017360 [fliN] inhibits cheY_1 group by dephosphorylation.

## Genes
  SPSPH_000130: hypothetical protein [K03406]
  SPSPH_001180: hypothetical protein [K03406]
  SPSPH_004190: hypothetical protein [K03406]
  SPSPH_005490: hypothetical protein [K03406]
  SPSPH_006110: hypothetical protein [K03406]
  yoaH (SPSPH_007180): (GenBank) Putative methyl-accepting chemotaxis protein YoaH [K03406]
  mcpA_1 (SPSPH_007240): (GenBank) Methyl-accepting chemotaxis protein McpA [K03406]
  mcpB_1 (SPSPH_007570): (GenBank) Methyl-accepting chemotaxis protein McpB [K03406]
  mcpB_2 (SPSPH_009230): (GenBank) Methyl-accepting chemotaxis protein McpB [K03406]
  mcpB_3 (SPSPH_009360): (GenBank) Methyl-accepting chemotaxis protein McpB [K03406]
  SPSPH_009630: hypothetical protein [K03406]
  mcpB_4 (SPSPH_011020): (GenBank) Methyl-accepting chemotaxis protein McpB [K03406]
  SPSPH_011340: hypothetical protein [K03406]
  mcpA_2 (SPSPH_022770): (GenBank) Methyl-accepting chemotaxis protein McpA [K03406]
  SPSPH_025200: hypothetical protein [K03406]
  SPSPH_026640: hypothetical protein [K03406]
  SPSPH_026890: hypothetical protein [K03406]
  SPSPH_027600: hypothetical protein [K03406]
  SPSPH_031690: hypothetical protein [K03406]
  pctB (SPSPH_034730): (GenBank) Methyl-accepting chemotaxis protein PctB [K03406]
  mcpB_5 (SPSPH_035030): (GenBank) Methyl-accepting chemotaxis protein McpB [K03406]
  mcpB_6 (SPSPH_035550): (GenBank) Methyl-accepting chemotaxis protein McpB [K03406]
  SPSPH_036360: hypothetical protein [K03406]
  mcpB_7 (SPSPH_037490): (GenBank) Methyl-accepting chemotaxis protein McpB [K03406]
  mcpB_8 (SPSPH_037820): (GenBank) Methyl-accepting chemotaxis protein McpB [K03406]
  mcpB_9 (SPSPH_037880): (GenBank) Methyl-accepting chemotaxis protein McpB [K03406]
  mcpB_10 (SPSPH_038060): (GenBank) Methyl-accepting chemotaxis protein McpB [K03406]
  mcpB_11 (SPSPH_039280): (GenBank) Methyl-accepting chemotaxis protein McpB [K03406]
  mcp4 (SPSPH_039300): (GenBank) Methyl-accepting chemotaxis protein 4 [K03406]
  mcpA_4 (SPSPH_039940): (GenBank) Methyl-accepting chemotaxis protein McpA [K03406]
  mcpB_12 (SPSPH_041880): (GenBank) Methyl-accepting chemotaxis protein McpB [K03406]
  SPSPH_042110: hypothetical protein [K03406]
  SPSPH_042280: hypothetical protein [K03406]
  SPSPH_042900: hypothetical protein [K03406]
  cheA (SPSPH_017480): (GenBank) Chemotaxis protein CheA [K03407; EC 2.7.13.3]
  rcsC_7 (SPSPH_034270): (GenBank) Sensor histidine kinase RcsC [K03407; EC 2.7.13.3]
  rcsC_8 (SPSPH_034720): (GenBank) Sensor histidine kinase RcsC [K03407; EC 2.7.13.3]
  SPSPH_037440: hypothetical protein [K03407; EC 2.7.13.3]
  cheW_1 (SPSPH_001920): (GenBank) Chemotaxis protein CheW [K03408]
  cheW_2 (SPSPH_017490): (GenBank) Chemotaxis protein CheW [K03408]
  cheY_1 (SPSPH_017370): (GenBank) Chemotaxis protein CheY [K03413]
  cheY_2 (SPSPH_022280): (GenBank) Chemotaxis protein CheY [K03413]
  cheB_6 (SPSPH_023480): (GenBank) Protein-glutamate methylesterase/protein-glutamine glutaminase [K03413]
  cheY_3 (SPSPH_027230): (GenBank) Chemotaxis protein CheY [K03413]
  cheC (SPSPH_017500): (GenBank) CheY-P phosphatase CheC [K03410]
  SPSPH_009890: hypothetical protein [K03409]
  cheB_5 (SPSPH_017470): (GenBank) Protein-glutamate methylesterase/protein-glutamine glutaminase [K03412; EC 3.1.1.61, 3.5.1.44]
  cheV (SPSPH_046610): (GenBank) Chemotaxis protein CheV [K03415]
  cheD (SPSPH_017510): (GenBank) Chemoreceptor glutamine deamidase CheD [K03411; EC 3.5.1.44]
  cheR (SPSPH_001050): (GenBank) Chemotaxis protein methyltransferase [K00575; EC 2.1.1.80]
  fliG (SPSPH_017230): (GenBank) Flagellar motor switch protein FliG [K02410]
  fliM (SPSPH_017350): (GenBank) Flagellar motor switch protein FliM [K02416]
  SPSPH_017360: hypothetical protein [K02417]
  pomA (SPSPH_011990): (GenBank) Chemotaxis protein PomA [K02556]
  motB (SPSPH_012000): (GenBank) Motility protein B [K02557]
